# Starch and sucrose metabolism - Mustela putorius furo (domestic ferret)
KEGG pathway mpuf00500
Organism: Mustela putorius furo (domestic ferret) (Eukaryotes > Animals > Mammals > Carnivora)
Genes are placed on KEGG's reference pathway by orthology. The organism may not use every step.
Class: Metabolism > Carbohydrate metabolism

Glycogen biosynthesis, glucose-1P => glycogen/starch (module M00854, complete in this genome)
(1) D-Glucose 1-phosphate => UDP-glucose. UTP + D-Glucose 1-phosphate <=> Diphosphate + UDP-glucose (R00289, EC 2.7.7.9). Catalysed by UTP--glucose-1-phosphate uridylyltransferase: UGP2 (101676847).
(2) UDP-glucose => Amylose. UDP-glucose + Amylose <=> UDP + Amylose (R00292, EC 2.4.1.11). Catalysed by glycogen synthase: GYS1 (101685752), GYS2 (101694105); glycogenin: GYG2 (101690412), GYG1 (101694122).
(3) From the substrate of step 1: D-Glucose 1-phosphate => ADP-glucose. Reaction R00948. No gene is listed for this step.
(4) ADP-glucose => Amylose. Reaction R02421. No gene is listed for this step.
(5) Amylose <=> Starch (R02110, EC 2.4.1.18). Catalysed by 1,4-alpha-glucan branching enzyme: GBE1 (101693532).

Glycogen degradation, glycogen => glucose-6P (module M00855, complete in this genome)
(1) Starch => D-Glucose 1-phosphate. Starch + Orthophosphate <=> Amylose + D-Glucose 1-phosphate (R02111, EC 2.4.1.1). Catalysed by glycogen phosphorylase: PYGB (101672816), PYGM (101678936), PYGL (101682624); glycogen debranching enzyme: AGL (101687415).
(2) D-Glucose 1-phosphate <=> D-Glucose 6-phosphate (R08639, EC 5.4.2.2). Catalysed by phosphoglucomutase: PGM1 (101674893).

Further reactions
D-Glucose => D-Glucose 6-phosphate. ATP + D-Glucose <=> ADP + D-Glucose 6-phosphate (R00299, EC 2.7.1.1, 2.7.1.2). Catalysed by hexokinase: HK1 (101671479), HK3 (101671950), HKDC1 (101672779), HK2 (101685139); glucokinase: GCK (101680613).
D-Glucose 6-phosphate => D-Glucose. D-Glucose 6-phosphate + H2O <=> D-Glucose + Orthophosphate (R00303, EC 3.1.3.9). Catalysed by glucose-6-phosphatase: G6PC1 (101675806), G6PC3 (101686925), G6PC2 (101690895).
alpha,alpha-Trehalose => D-Glucose. alpha,alpha-Trehalose + H2O <=> 2 D-Glucose (R00010, EC 3.2.1.28). Catalysed by alpha,alpha-trehalase: TREH (101681410).
D-Glucose 6-phosphate <=> D-Fructose 6-phosphate (R00771, EC 5.3.1.9). Catalysed by glucose-6-phosphate isomerase: GPI (101690134).
D-Glucose 1-phosphate => alpha-D-Glucose 1,6-bisphosphate. 3-Phospho-D-glyceroyl phosphate + D-Glucose 1-phosphate <=> 3-Phospho-D-glycerate + alpha-D-Glucose 1,6-bisphosphate (R01660, EC 2.7.1.106). Catalysed by glucose-1,6-bisphosphate synthase: PGM2L1 (101693518).
Cellobiose => D-Glucose. Cellobiose + H2O <=> 2 D-Glucose (R00306, EC 3.2.1.21). Catalysed by beta-glucosidase: 101690769.
Cellodextrin => Cellobiose + D-Glucose. Cellodextrin + (n-2) H2O <=> (n-2) D-Glucose + Cellobiose (R02887, EC 3.2.1.21). Catalysed by beta-glucosidase: 101690769.
Starch => D-Glucose. Starch + H2O <=> D-Glucose + Starch (R01790, EC 3.2.1.3). Catalysed by maltase-glucoamylase: MGAM2 (101672847), MGAM (101673126).
Starch <=> Dextrin + Maltose (R02112, EC 3.2.1.1). Catalysed by alpha-amylase: 101692727.
Maltose => D-Glucose. Maltose + H2O <=> 2 D-Glucose (R00028, EC 3.2.1.20). Catalysed by maltase-glucoamylase: MGAM2, MGAM; lysosomal alpha-glucosidase: GAA (101689681); neutral alpha-glucosidase C: GANC (101673841).
Dextrin => D-Glucose. Dextrin + H2O <=> D-Glucose + Dextrin (R01791, EC 3.2.1.10, 3.2.1.3). Catalysed by sucrase-isomaltase: SI (101676590); maltase-glucoamylase: MGAM2, MGAM.
Maltodextrin => Maltose. Maltodextrin + H2O <=> Maltose (R11262, EC 3.2.1.1). Catalysed by alpha-amylase: 101692727.
UDP-glucose => D-Glucose 1-phosphate. UDP-glucose + H2O <=> UMP + D-Glucose 1-phosphate (R00287, EC 3.6.1.9). Catalysed by ectonucleotide pyrophosphatase/phosphodiesterase family member 1/3: ENPP3 (101692380), ENPP1 (101692852).
Sucrose => D-Glucose + D-Fructose. Sucrose + H2O <=> D-Fructose + D-Glucose (R00801, EC 3.2.1.10, 3.2.1.20, 3.2.1.48). Catalysed by sucrase-isomaltase: SI; maltase-glucoamylase: MGAM2, MGAM; lysosomal alpha-glucosidase: GAA; neutral alpha-glucosidase C: GANC.
D-Fructose => D-Fructose 6-phosphate. ATP + D-Fructose <=> ADP + D-Fructose 6-phosphate (R00760, EC 2.7.1.1). Catalysed by hexokinase: HK1, HK3, HKDC1, HK2.
Isomaltose => D-Glucose. Isomaltose + H2O <=> alpha-D-Glucose + D-Glucose (R01718, EC 3.2.1.10). Catalysed by sucrase-isomaltase: SI.
beta-D-Glucoside => D-Glucose. beta-D-Glucoside + H2O <=> D-Glucose + ROH (R03527, EC 3.2.1.21). Catalysed by beta-glucosidase: 101690769.

Other genes on the map
PGM2 (101677615): phosphoglucomutase-2 [K15779; EC 5.4.2.2, 5.4.2.7]

Modules complete in this genome
Glycogen degradation, glycogen => glucose-6P (M00855)
Glycogen biosynthesis, glucose-1P => glycogen/starch (M00854)
